One subsystem of 16bestgem Pylaiella littoralis, a genome-scale metabolic model of Pylaiella littoralis: 4 reactions and 18 genes.

reaction | equation | compartment | EC | gene rule | PMID
1-phosphatidyl-1D-myo-inositol-4,5-bisphosphate inositoltrisphosphohydrolase | a 1-phosphatidyl-1D-myo-inositol 4,5-bisphosphate + H2O -> a 1,2-diacyl-sn-glycerol + D-myo-inositol (1,4,5)-trisphosphate + H+ | cytosol | - | (P_littoralis_Contig22_41_6) or (P_littoralis_Contig314_13_1) or (P_littoralis_Contig12_18_2) | -
N-acylphosphatidylethanolamine-specific phospholipase D | a phosphatidylcholine + H2O -> a phosphatidate + choline + H+ | cytosol | - | P_littoralis_Contig129_19_2 | -
Lecithinase A | a phosphatidylcholine + H2O -> a 2-lysophosphatidylcholine + a fatty acid + H+ | cytosol | - | (P_littoralis_Contig337_21_2) or (P_littoralis_Contig9_57_3) or (P_littoralis_Contig46_120_1) or (P_littoralis_Contig35_67_4) or (P_littoralis_Contig639_16_2) or (P_littoralis_Contig327_32_1) or (P_littoralis_Contig584_18_3) or (P_littoralis_Contig9_294_4) or (P_littoralis_Contig639_16_2 and P_littoralis_Contig863_8_3) or (P_littoralis_Contig103_38_1) or (P_littoralis_Contig863_8_3) or (P_littoralis_Contig910_2_2) or (P_littoralis_Contig4_312_1) | -
phospholipase C | a phosphatidylcholine + H2O -> a 1,2-diacyl-sn-glycerol + phosphocholine + H+ | cytosol | - | (P_littoralis_Contig359_41_2) or (P_littoralis_Contig189_16_1) or (P_littoralis_Contig12_18_2) | -

Genes: P_littoralis_Contig22_41_6, P_littoralis_Contig314_13_1, P_littoralis_Contig12_18_2, P_littoralis_Contig129_19_2, P_littoralis_Contig337_21_2, P_littoralis_Contig9_57_3, P_littoralis_Contig46_120_1, P_littoralis_Contig35_67_4, P_littoralis_Contig639_16_2, P_littoralis_Contig327_32_1, P_littoralis_Contig584_18_3, P_littoralis_Contig9_294_4, P_littoralis_Contig863_8_3, P_littoralis_Contig103_38_1, P_littoralis_Contig910_2_2, P_littoralis_Contig4_312_1, P_littoralis_Contig359_41_2, P_littoralis_Contig189_16_1

Subsystem: phospholipases